FMN biosynthesis in Saccharomonospora glauca K62

Class: Cofactor biosynthesis. Proteins placed by automatic annotation (unreviewed entries).

Sub-pathway: FMN from riboflavin (ATP route)
Step 1 of 1: riboflavin kinase (EC 2.7.1.26); FAD synthase (EC 2.7.7.2). Genes: SacglDRAFT_01679 (I1D0X0)
  riboflavin + ATP = FMN + ADP + H(+) [RHEA:14357]
  FMN + ATP + H(+) = FAD + diphosphate [RHEA:17237]
